LPS lipid A biosynthesis in Romboutsia maritimum

Class: Bacterial outer membrane biogenesis. Proteins placed by automatic annotation (unreviewed entries).

Member: glucosamine-1-phosphate N-acetyltransferase (EC 2.3.1.157); UDP-N-acetylglucosamine diphosphorylase (EC 2.7.7.23). Genes: glmU (CHF27_007465, A0A371IT09)
  alpha-D-glucosamine 1-phosphate + acetyl-CoA = N-acetyl-alpha-D-glucosamine 1-phosphate + CoA + H(+) [RHEA:13725]
  N-acetyl-alpha-D-glucosamine 1-phosphate + UTP + H(+) = UDP-N-acetyl-alpha-D-glucosamine + diphosphate [RHEA:13509]
